Organism: Ignavigranum ruoffiae. Proteins placed by automatic annotation (unreviewed entries).

Sub-pathway: 2-amino-4-hydroxy-6-hydroxymethyl-7,8-dihydropteridine diphosphate from 7,8-dihydroneopterin triphosphate
Step 4 of 4: 2-amino-4-hydroxy-6-hydroxymethyldihydropteridine diphosphokinase (EC 2.7.6.3); dihydroneopterin aldolase (EC 4.1.2.25). Genes: SAMN04488558_10572 (A0A1H9DBE5)
  6-hydroxymethyl-7,8-dihydropterin + ATP = (7,8-dihydropterin-6-yl)methyl diphosphate + AMP + H(+) [RHEA:11412]
  7,8-dihydroneopterin = 6-hydroxymethyl-7,8-dihydropterin + glycolaldehyde [RHEA:10540]

Sub-pathway: 7,8-dihydrofolate from 2-amino-4-hydroxy-6-hydroxymethyl-7,8-dihydropteridine diphosphate and 4-aminobenzoate
Step 1 of 2: dihydropteroate synthase (EC 2.5.1.15). Genes: SAMN04488558_10342 (A0A1H9BM43)
  (7,8-dihydropterin-6-yl)methyl diphosphate + 4-aminobenzoate = 7,8-dihydropteroate + diphosphate [RHEA:19949]

Sub-pathway: 5,6,7,8-tetrahydrofolate from 7,8-dihydrofolate
Step 1 of 1: dihydrofolate reductase (EC 1.5.1.3). Genes: SAMN04488558_101158 (A0A1H8Z6I6)
  (6S)-5,6,7,8-tetrahydrofolate + NADP(+) = 7,8-dihydrofolate + NADPH + H(+) [RHEA:15009]

Pathway: tetrahydrofolate biosynthesis (cofactor biosynthesis) in Ignavigranum ruoffiae.
